# Valine, leucine and isoleucine degradation - Thomasclavelia spiroformis
KEGG pathway tsf00280
Organism: Thomasclavelia spiroformis (Prokaryotes > Bacteria > other Bacillota > Thomasclavelia)
The steps and any description are KEGG's general ones. This genome's genes are matched to them by orthology.
Class: Metabolism > Amino acid metabolism

Reactions
  L-Leucine <=> 4-Methyl-2-oxopentanoate. L-Leucine + 2-Oxoglutarate <=> 4-Methyl-2-oxopentanoate + L-Glutamate (R01090, EC 2.6.1.42). Catalysed by branched-chain amino acid aminotransferase: NQ543_05455.
  L-Valine <=> 3-Methyl-2-oxobutanoic acid. L-Valine + 2-Oxoglutarate <=> 3-Methyl-2-oxobutanoic acid + L-Glutamate (R01214, EC 2.6.1.42). Catalysed by branched-chain amino acid aminotransferase: NQ543_05455.
  L-Isoleucine <=> (S)-3-Methyl-2-oxopentanoic acid. L-Isoleucine + 2-Oxoglutarate <=> (S)-3-Methyl-2-oxopentanoic acid + L-Glutamate (R02199, EC 2.6.1.42). Catalysed by branched-chain amino acid aminotransferase: NQ543_05455.

Other genes on the map
  NQ543_07795: NAD(P)-dependent oxidoreductase
